Organism: Pisum sativum
Source: MapMan bin assignment (PLAZA 5.0)

Genes assigned to this bin (2):
- Psat2g107000
- Psat5g104480

MapMan bin: Protein biosynthesis > aminoacyl-tRNA synthetase activities > threonine-tRNA ligase
Identifier: 17.2.19
Parent bin: Protein biosynthesis > aminoacyl-tRNA synthetase activities
